Organism: Carpinus fangiana
Source: MapMan bin assignment (PLAZA 5.0)

CAF1 complex (3):
Cfa005241, Cfa003080, Cfa002819

FACT complex (5):
Cfa006743 Cfa006744 Cfa007905 Cfa021690 Cfa024129

HIRA complex (3):
Cfa010046, Cfa018128, Cfa026613

Subgroup 4 (4):
Cfa015798, Cfa015803, Cfa007879, Cfa025879

Subgroup 5 (1):
Cfa004233

Subgroup 6 (1):
Cfa003068

Subgroup 7 (2):
Cfa007538, Cfa018956

MapMan bin: Chromatin organisation > histone chaperone activities
Identifier: 12.2
Parent bin: Chromatin organisation
Child terms with annotated genes: Chromatin organisation > histone chaperone activities > CAF1 histone chaperone complex (3); Chromatin organisation > histone chaperone activities > FACT histone chaperone complex (5); Chromatin organisation > histone chaperone activities > HIRA histone chaperone complex (3); Chromatin organisation > histone chaperone activities > histone chaperone (ASF1) (4); Chromatin organisation > histone chaperone activities > histone chaperone (NASP) (1); Chromatin organisation > histone chaperone activities > histone chaperone (NAP) (1); Chromatin organisation > histone chaperone activities > histone chaperone (NRP) (2)
